One subsystem of EMBL GEMs Kordia zhangzhouensis MCCC 1A00726, a genome-scale metabolic model of Kordia zhangzhouensis MCCC 1A00726: 7 reactions and 8 genes.
The model file names no subsystems; reactions are grouped by the subsystem or pathway that their identifiers have in BiGG, VMH, KEGG or MetaCyc, so a group may be only a fragment of its pathway.

reaction | equation | compartment | EC | gene rule | PMID
Isocitrate lyase | Isocitrate → Glyoxylate + Succinate | cytosol | 4.1.3.1 | WP_046745761.1 | -
Malate synthase | Acetyl-CoA + Glyoxylate + H2O → Coenzyme A + H+ + L-Malate | cytosol | 2.3.3.9 | WP_046745760.1 | -
Malic enzyme (NADP) | L-Malate + Nicotinamide adenine dinucleotide phosphate → CO2 + Nicotinamide adenine dinucleotide phosphate - reduced + Pyruvate | cytosol | 1.1.1.40 | WP_046743914.1 | -
Inorganic diphosphatase | H2O + Diphosphate → H+ + 2 Phosphate | cytosol | 3.6.1.1 | WP_046743172.1 or WP_046743797.1 or WP_046745812.1 | -
Inorganic triphosphatase | H2O + Inorganic triphosphate → H+ + Phosphate + Diphosphate | cytosol | 3.6.1.25 | WP_046743172.1 or WP_046745812.1 | -
Phosphoenolpyruvate carboxylase | CO2 + H2O + Phosphoenolpyruvate → H+ + Oxaloacetate + Phosphate | cytosol | 4.1.1.31 | WP_046745580.1 | -
Phosphoenolpyruvate carboxykinase | ATP + Oxaloacetate → ADP + CO2 + Phosphoenolpyruvate | cytosol | 4.1.1.49 | WP_046743041.1 | -

Subsystem: Anaplerotic Reactions